Pathway: beta-Lactam resistance - Serratia proteamaculans
KEGG pathway spe01501
Organism: Serratia proteamaculans (Prokaryotes > Bacteria > Enterobacteria > Serratia)
The steps and any description are KEGG's general ones. This genome's genes are matched to them by orthology.
Class: Human Diseases > Drug resistance: antimicrobial

The beta-lactam antibiotics are the most widely used group of antibiotics, which exert their effect by interfering with the structural crosslinking of peptidoglycans in bacterial cell walls. Over the past decades, a rapid increase in the number of beta-lactam-resistant clinical isolates is observed. Bacterial resistance to beta-lactam antibiotics can be achieved by any of the following strategies: producing inactivating enzymes called beta-lactamases, altering the beta-lactam targets of penicillin-binding proteins (PBPs), reducing transport of beta-lactams into the periplasmic space via changes in porins, and using the mechanisms for exclusion of beta-lactams by way of efflux pumps. Resistance may result from intrinsic properties of organisms, through gene mutations, and through plasmid- and transposon-specified genes.

Interactions and regulation (reference wiring, genes placed by orthology)
- Key: -> activation, -| inhibition, => induced expression, =| repressed expression, --- binding, -+- dissociation, ..> indirect effect, -/- lost interaction, ... state change.
- UDPMurNAc(oyl-L-Ala-D-gamma-Glu-L-Lys-D-Ala-D-Ala) -| Spro_2272 [ampR]
- Spro_2272 [ampR] =| Spro_2273 [ampC]
- Spro_1730 [ompF] -> beta-Lactam antibiotics
- beta-Lactam antibiotics -> Spro_1091 [ampG] (indirect effect)
- Spro_1091 [ampG] -> Spro_1924 [nagZ] (indirect effect)
- Spro_1924 [nagZ] -| Spro_2272 [ampR] (indirect effect)
- Spro_3264 [ompC] -> beta-Lactam antibiotics
- Spro_2273 [ampC] -| beta-Lactam antibiotics

Genes
- Spro_1730: porin Gram-negative type [K09476]
- Spro_3264: porin Gram-negative type [K09475]
- Spro_1091: AmpG-related permease [K08218]
- Spro_1924: glycoside hydrolase family 3 domain protein [K01207; EC 3.2.1.52]
- Spro_2272: transcriptional regulator, LysR family [K17850]
- Spro_2273: beta-lactamase [K01467; EC 3.5.2.6]

Related pathways
- Peptidoglycan biosynthesis
